Pyrimidine degradation in Mycobacterium avium sub paratuberculosis K-10

Genome GCF_000007865.1 (Actinomycetota); 6 of 7 orthologous groups present.

- SsuD, Pyrimidine monooxygenase RutA (COG2141; EC 1.14.99.46): MAP_RS00285 (WP_003874746.1, 259 aa), MAP_RS00310 (WP_003876826.1, 375 aa), MAP_RS00650 (WP_003876337.1, 285 aa), MAP_RS00715 (WP_003876901.1, 345 aa), MAP_RS00875 (WP_003872117.1, 283 aa), MAP_RS01135 (WP_003876956.1, 286 aa), MAP_RS01890 (WP_003877040.1, 328 aa), MAP_RS02280 (WP_003877096.1, 395 aa), MAP_RS02780 (WP_003875702.1, 343 aa), MAP_RS03450 (WP_003873064.1, 318 aa), MAP_RS03560 (WP_010948936.1, 436 aa), MAP_RS03765 (WP_010948951.1, 318 aa), MAP_RS04050 (WP_003872931.1, 286 aa), MAP_RS04065 (WP_033706150.1, 330 aa), MAP_RS04395 (WP_016705553.1, 274 aa), MAP_RS04480 (WP_003872844.1, 288 aa), MAP_RS04555 (WP_003872829.1, 282 aa), MAP_RS05520 (WP_003877604.1, 361 aa), MAP_RS05525 (WP_010949081.1, 413 aa), MAP_RS05940 (WP_003877647.1, 340 aa), MAP_RS07265 (WP_003876379.1, 306 aa), MAP_RS07630 (WP_003876465.1, 297 aa), MAP_RS07955 (WP_019305828.1, 307 aa), MAP_RS08130 (WP_003876564.1, 293 aa), MAP_RS08360 (WP_003876625.1, 387 aa), MAP_RS09975 (WP_003872333.1, 286 aa), MAP_RS10435 (WP_003878236.1, 325 aa), MAP_RS10500 (WP_010949464.1, 341 aa), MAP_RS10805 (WP_003872499.1, 373 aa), MAP_RS10810 (WP_003878314.1, 373 aa), MAP_RS10815 (WP_010949487.1, 463 aa), MAP_RS11975 (WP_003873123.1, 283 aa), MAP_RS12105 (WP_010949579.1, 346 aa), MAP_RS12655 (WP_003873249.1, 292 aa), MAP_RS12815 (WP_003878430.1, 343 aa), MAP_RS12870 (WP_003875557.1, 309 aa), MAP_RS15990 (WP_003878792.1, 318 aa), MAP_RS16565 (WP_004571452.1, 457 aa), MAP_RS18195 (WP_003879059.1, 363 aa), MAP_RS18410 (WP_015632567.1, 306 aa), MAP_RS19245 (WP_003876849.1, 286 aa), MAP_RS19925 (WP_003873826.1, 336 aa), MAP_RS20050 (WP_003873801.1, 291 aa), MAP_RS20130 (WP_003873785.1, 340 aa), MAP_RS21485 (WP_010950259.1, 308 aa), MAP_RS21685 (WP_003879481.1, 288 aa), MAP_RS21690 (WP_010950273.1, 282 aa), MAP_RS21800 (WP_003873426.1, 346 aa)
- PncA, Ureidoacrylate amidohydrolase (COG1335; EC 3.5.1.110): MAP_RS09025 (WP_003878040.1, 186 aa), MAP_RS11495 (WP_003875869.1, 180 aa), MAP_RS12130 (WP_003873151.1, 209 aa), MAP_RS18090 (WP_010950002.1, 250 aa)
- RidA, Enamine deaminase RidA (COG0251; EC 3.5.99.10): MAP_RS02020 (WP_003873301.1, 158 aa), MAP_RS14425 (WP_003875241.1, 135 aa)
- NfnB, Malonic semialdehyde reductase (COG0778; EC 1.1.1.298): MAP_RS03815 (WP_003877272.1, 205 aa), MAP_RS13535 (WP_019305678.1, 215 aa), MAP_RS17355 (WP_003874550.1, 449 aa), MAP_RS17865 (WP_003879016.1, 215 aa), MAP_RS19440 (WP_003879193.1, 219 aa), MAP_RS21010 (WP_003873585.1, 171 aa)
- YdfG, 3-hydroxy acid dehydrogenase (COG4221; 1.1.1.298;EC 1.1.1.381): MAP_RS00260 (WP_003876815.1, 223 aa), MAP_RS03050 (WP_003875760.1, 275 aa), MAP_RS03630 (WP_024637094.1, 276 aa), MAP_RS08010 (WP_003876540.1, 282 aa), MAP_RS08165 (WP_003877943.1, 277 aa), MAP_RS09455 (WP_003878096.1, 299 aa), MAP_RS11970 (WP_003873122.1, 238 aa), MAP_RS12940 (WP_003875543.1, 274 aa), MAP_RS14175 (WP_003875290.1, 312 aa), MAP_RS16760 (WP_003878864.1, 255 aa), MAP_RS20395 (WP_003879306.1, 249 aa)
- RutF, NADH-flavin reductase (COG1853; EC 1.5.1.42): MAP_RS02555 (WP_003875657.1, 187 aa), MAP_RS07245 (WP_003877816.1, 165 aa), MAP_RS18955 (WP_003879146.1, 162 aa)
Not found in this genome: UraA (COG2233)
